# Terpenoid backbone biosynthesis - Brucella pseudogrignonensis
KEGG pathway ops00900
Organism: Brucella pseudogrignonensis (Prokaryotes > Bacteria > Alphaproteobacteria > Brucella)
Derived from the reference map by orthology, which does not show that the pathway is active here.
Class: Metabolism > Metabolism of terpenoids and polyketides

Terpenoids, also known as isoprenoids, are a large class of natural products consisting of isoprene (C5) units. There are two biosynthetic pathways, the mevalonate pathway and the non-mevalonate pathway or the MEP/DOXP pathway, for the terpenoid building blocks: isopentenyl diphosphate (IPP) and dimethylallyl diphosphate (DMAPP). The action of prenyltransferases then generates higher-order building blocks: geranyl diphosphate (GPP), farsenyl diphosphate (FPP), and geranylgeranyl diphosphate (GGPP), which are the precursors of monoterpenoids (C10), sesquiterpenoids (C15), and diterpenoids (C20), respectively. Condensation of these building blocks gives rise to the precursors of sterols (C30) and carotenoids (C40). The MEP/DOXP pathway is absent in higher animals and fungi, but in green plants the MEP/DOXP and mevalonate pathways co-exist in separate cellular compartments. The MEP/DOXP pathway, operating in the plastids, is responsible for the formation of essential oil monoterpenes and linalyl acetate, some sesquiterpenes, diterpenes, and carotenoids and phytol. The mevalonate pathway, operating in the cytosol, gives rise to triterpenes, sterols, and most sesquiterpenes.

C5 isoprenoid biosynthesis, non-mevalonate pathway (module M00096, partly present):
(1) D-Glyceraldehyde 3-phosphate + Pyruvate <=> 1-Deoxy-D-xylulose 5-phosphate. Pyruvate + D-Glyceraldehyde 3-phosphate <=> 1-Deoxy-D-xylulose 5-phosphate + CO2 (R05636, EC 2.2.1.7). Catalysed by 1-deoxy-D-xylulose-5-phosphate synthase: A8A54_01965.
(2) 1-Deoxy-D-xylulose 5-phosphate => 2-C-Methyl-D-erythritol 4-phosphate. Reaction R05688. No gene is listed for this step.
(3) 2-C-Methyl-D-erythritol 4-phosphate => 4-(Cytidine 5'-diphospho)-2-C-methyl-D-erythritol. 2-C-Methyl-D-erythritol 4-phosphate + CTP <=> 4-(Cytidine 5'-diphospho)-2-C-methyl-D-erythritol + Diphosphate (R05633, EC 2.7.7.60). Catalysed by 2-C-methyl-D-erythritol 4-phosphate cytidylyltransferase / 2-C-methyl-D-erythritol 2,4-cyclodiphosphate synthase: ispDF (A8A54_05210).
(4) 4-(Cytidine 5'-diphospho)-2-C-methyl-D-erythritol => 2-Phospho-4-(cytidine 5'-diphospho)-2-C-methyl-D-erythritol. 4-(Cytidine 5'-diphospho)-2-C-methyl-D-erythritol + ATP <=> 2-Phospho-4-(cytidine 5'-diphospho)-2-C-methyl-D-erythritol + ADP (R05634, EC 2.7.1.148). Catalysed by 4-diphosphocytidyl-2-C-methyl-D-erythritol kinase: A8A54_01765.
(5) 2-Phospho-4-(cytidine 5'-diphospho)-2-C-methyl-D-erythritol => 2-C-Methyl-D-erythritol 2,4-cyclodiphosphate. 2-Phospho-4-(cytidine 5'-diphospho)-2-C-methyl-D-erythritol <=> 2-C-Methyl-D-erythritol 2,4-cyclodiphosphate + CMP (R05637, EC 4.6.1.12). Catalysed by 2-C-methyl-D-erythritol 4-phosphate cytidylyltransferase / 2-C-methyl-D-erythritol 2,4-cyclodiphosphate synthase: ispDF.
(6) 2-C-Methyl-D-erythritol 2,4-cyclodiphosphate => 1-Hydroxy-2-methyl-2-butenyl 4-diphosphate. 2-C-Methyl-D-erythritol 2,4-cyclodiphosphate + 2 Reduced ferredoxin <=> 1-Hydroxy-2-methyl-2-butenyl 4-diphosphate + H2O + 2 Oxidized ferredoxin (R08689, EC 1.17.7.1). Catalysed by (E)-4-hydroxy-3-methylbut-2-enyl-diphosphate synthase: A8A54_09050. Alternatively: 1-Hydroxy-2-methyl-2-butenyl 4-diphosphate + H2O + Oxidized flavodoxin <=> 2-C-Methyl-D-erythritol 2,4-cyclodiphosphate + Reduced flavodoxin (R10859, EC 1.17.7.3). Catalysed by (E)-4-hydroxy-3-methylbut-2-enyl-diphosphate synthase: A8A54_09050.
(7) 1-Hydroxy-2-methyl-2-butenyl 4-diphosphate => Isopentenyl diphosphate. 1-Hydroxy-2-methyl-2-butenyl 4-diphosphate + 2 Reduced ferredoxin + 2 H+ <=> Isopentenyl diphosphate + 2 Oxidized ferredoxin + H2O (R05884, EC 1.17.7.4). Catalysed by 4-hydroxy-3-methylbut-2-en-1-yl diphosphate reductase: A8A54_02200.
(8) Isopentenyl diphosphate <=> Dimethylallyl diphosphate. Reaction R01123. No gene is listed for this step.

C10-C20 isoprenoid biosynthesis, bacteria (module M00364, partly present):
(1) Dimethylallyl diphosphate + Isopentenyl diphosphate => Geranyl diphosphate. Dimethylallyl diphosphate + Isopentenyl diphosphate <=> Diphosphate + Geranyl diphosphate (R01658, EC 2.5.1.1). Catalysed by farnesyl diphosphate synthase: A8A54_09035.
(2) Geranyl diphosphate + Isopentenyl diphosphate => trans,trans-Farnesyl diphosphate. Geranyl diphosphate + Isopentenyl diphosphate <=> Diphosphate + trans,trans-Farnesyl diphosphate (R02003, EC 2.5.1.10). Catalysed by farnesyl diphosphate synthase: A8A54_09035.
(3) trans,trans-Farnesyl diphosphate + Isopentenyl diphosphate => Geranylgeranyl diphosphate. Reaction R02061. No gene is listed for this step.

Further reactions:
* Acetyl-CoA <=> Acetoacetyl-CoA. 2 Acetyl-CoA <=> CoA + Acetoacetyl-CoA (R00238, EC 2.3.1.9). Catalysed by acetyl-CoA C-acetyltransferase: A8A54_07890, A8A54_09015, A8A54_15285.
* trans-Anhydromevalonate 5-phosphate => Isopentenyl phosphate. trans-Anhydromevalonate 5-phosphate <=> Isopentenyl phosphate + CO2 (R12895, EC 4.1.1.126). Catalysed by flavin prenyltransferase: A8A54_10695.
* 1-Hydroxy-2-methyl-2-butenyl 4-diphosphate => Dimethylallyl diphosphate. Dimethylallyl diphosphate + 2 Oxidized ferredoxin + H2O <=> 1-Hydroxy-2-methyl-2-butenyl 4-diphosphate + 2 Reduced ferredoxin + 2 H+ (R08210, EC 1.17.7.4). Catalysed by 4-hydroxy-3-methylbut-2-en-1-yl diphosphate reductase: A8A54_02200.
* trans,trans-Farnesyl diphosphate => di-trans,poly-cis-Undecaprenyl diphosphate. trans,trans-Farnesyl diphosphate + 8 Isopentenyl diphosphate <=> di-trans,poly-cis-Undecaprenyl diphosphate + 8 Diphosphate (R06447, EC 2.5.1.31). Catalysed by undecaprenyl diphosphate synthase: A8A54_05395.
* trans,trans-Farnesyl diphosphate => all-trans-Octaprenyl diphosphate. trans,trans-Farnesyl diphosphate + 5 Isopentenyl diphosphate <=> all-trans-Octaprenyl diphosphate + 5 Diphosphate (R09248, EC 2.5.1.90). Catalysed by octaprenyl-diphosphate synthase: A8A54_01805.

Compounds on the reference map, across all species:
Pyruvate; Acetyl-CoA; D-Glyceraldehyde 3-phosphate; Isopentenyl diphosphate; Dimethylallyl diphosphate; Acetoacetyl-CoA; Geranyl diphosphate; Geranylgeranyl diphosphate; (S)-3-Hydroxy-3-methylglutaryl-CoA; (R)-Mevalonate; trans,trans-Farnesyl diphosphate; (R)-5-Phosphomevalonate; (2E,6E)-Farnesol; (R)-5-Diphosphomevalonate; all-trans-Hexaprenyl diphosphate; cis-1,4-Polyisoprene; 2-trans,6-trans-Farnesal; all-trans-Nonaprenyl diphosphate; all-trans-Octaprenyl diphosphate; all-trans-Heptaprenyl diphosphate; all-trans-Pentaprenyl diphosphate; Protein C-terminal S-farnesyl-L-cysteine; di-trans,poly-cis-Undecaprenyl diphosphate; Protein C-terminal S-farnesyl-L-cysteine methyl ester; Phytyl diphosphate; ditrans,polycis-Polyprenyl diphosphate; Polyprenol; 2-C-Methyl-D-erythritol 4-phosphate; 4-(Cytidine 5'-diphospho)-2-C-methyl-D-erythritol; 2-Phospho-4-(cytidine 5'-diphospho)-2-C-methyl-D-erythritol; 1-Deoxy-D-xylulose 5-phosphate; 2-C-Methyl-D-erythritol 2,4-cyclodiphosphate; 1-Hydroxy-2-methyl-2-butenyl 4-diphosphate; Isoprene; 2-cis,6-trans-Farnesyl diphosphate; all-trans-Decaprenyl diphosphate; trans,octacis-Decaprenyl diphosphate; Farnesylcysteine; 2-cis,6-cis-Farnesyl diphosphate; tritrans,heptacis-Undecaprenyl diphosphate; trans,polycis-Polyprenyl diphosphate; S-Farnesyl protein; trans,trans-Farnesyl phosphate; Isopentenyl phosphate; (R)-Mevalonate 3-phosphate; (R)-Mevalonate 3,5-bisphosphate; trans-Anhydromevalonate 5-phosphate

Related pathways:
* Glycolysis / Gluconeogenesis; Ubiquinone and other terpenoid-quinone biosynthesis; Cysteine and methionine metabolism; Carotenoid biosynthesis
